One subsystem of AGORA2 Clostridium acetobutylicum ATCC 824, a genome-scale metabolic model of Clostridium acetobutylicum ATCC 824, version 2.01: 15 reactions and 20 genes.

reaction | equation | compartment | EC | gene rule | PMID
Phosphoacetylglucosamine Mutase | N-acetyl-D-glucosamine 6-phosphate(2-) <-> N-Acetyl-D-glucosamine 1-phosphate | cytosol | 5.4.2.3 | g.602.peg.1209 | -
UDP-N-Acetylglucosamine Diphosphorylase | N-Acetyl-D-glucosamine 1-phosphate + H+ + UTP -> Diphosphate + UDP-N-acetyl-alpha-D-glucosamine(2-) | cytosol | 2.7.7.23 | 272562.8.3401_5_4.peg | -
UDP-N-acetylglucosamine 2-epimerase | UDP-N-acetyl-alpha-D-glucosamine(2-) <-> UDP-N-acetyl-D-mannosamine | cytosol | 5.1.3.14 | g.602.peg.2072 or g.602.peg.2795 | -
beta-1,4-N-acetylmannosaminyltransferase | UDP-N-acetyl-D-mannosamine + Undecaprenyl diphospho N-acetyl-glucosamine <-> N-Acetyl-beta-D-mannosaminyl-1,4-N-acetyl-D- glucosaminyldiphosphoundecaprenol + H+ + UDP | cytosol | 2.4.1.187 | g.602.peg.1872 | -
UDP-N-acetyl-D-glucosamine 2-epimerase (Hydrolysis) | H2O + UDP-N-acetyl-alpha-D-glucosamine(2-) <-> N-acetyl-D-mannosamine + H+ + UDP | cytosol | 3.2.1.183, 5.1.3.14, 5.1.3.7 | g.602.peg.2795 or g.602.peg.2072 | -
N-acetylneuraminate synthase | N-acetyl-D-mannosamine + H2O + Phosphoenolpyruvate -> N-acetylneuraminate + phosphate | cytosol | 2.5.1.56, 4.1.3.19 | g.602.peg.1896 | -
CMP Sialic Acid Synthase | N-acetylneuraminate + CTP -> CMP-N-acetyl-beta-neuraminate(2-) + Diphosphate | cytosol | 2.7.7.43 | g.602.peg.1762 | -
N-Acetyl-D-Mannosamine Kinase | N-acetyl-D-mannosamine + ATP -> N-acetyl-D-mannosamine 6-phosphate(2-) + ADP + H+ | cytosol | 2.7.1.60 | g.602.peg.982 | -
UDP-N-Acetylglucosamine 4-Epimerase | UDP-N-acetyl-alpha-D-glucosamine(2-) <-> UDP-N-acetyl-D-galactosamine(2-) | cytosol | 5.1.3.7 | g.602.peg.3119 or g.602.peg.2942 or g.602.peg.1119 or g.602.peg.1775 or g.602.peg.922 | -
UDP-N-acetylglucosamine 1-carboxyvinyltransferase (EC 2.5.1.7) | Phosphoenolpyruvate + UDP-N-acetyl-alpha-D-glucosamine(2-) <-> phosphate + UDP-N-acetyl-3-O-(1-carboxyvinyl)-D-glucosamine | cytosol | 2.5.1.7 | g.602.peg.3270 or g.602.peg.2901 | -
N-Acetylglucosamine-6-Phosphate Deacetylase | N-acetyl-D-glucosamine 6-phosphate(2-) + H2O -> Acetate + D-Glucosamine 6-phosphate | cytosol | 3.5.1.25 | g.602.peg.3075 | -
Glucosamine-6-Phosphate Deaminase | D-Glucosamine 6-phosphate + H2O -> D-Fructose 6-phosphate + Ammonium | cytosol | 3.5.99.6 | g.602.peg.3209 | -
Glutamine-Fructose-6-Phosphate Transaminase | D-Fructose 6-phosphate + L-glutamine -> D-Glucosamine 6-phosphate + L-glutamate | cytosol | 2.6.1.16 | 272562.8.342.peg | -
Hexosaminidase | N,N-diacetylchitobiose + H2O <-> 2 N-acetyl-D-glucosamine | cytosol | 3.2.1.52 | g.602.peg.2691 | -
UDPgalactopyranose mutase | UDP-D-galactose(2-) -> UDP-D-galacto-1,4-furanose | cytosol | 5.4.99.9 | g.602.peg.1673 | -

Genes: g.602.peg.1209, g.602.peg.1896, g.602.peg.3075, g.602.peg.2691, g.602.peg.982, g.602.peg.1762, g.602.peg.3209, 272562.8.342.peg, g.602.peg.1872, g.602.peg.2072, g.602.peg.2795, g.602.peg.3119, g.602.peg.2942, g.602.peg.1119, g.602.peg.1775, g.602.peg.922, g.602.peg.3270, g.602.peg.2901, 272562.8.3401_5_4.peg, g.602.peg.1673

Subsystem: Aminosugar metabolism